Organism: Olea europaea var. sylvestris
Source: Oeuropaea_sylvestrisCyc enzyme list, placed on PMN pathways by enzyme name (computationally predicted pathway/genome database)

Steps:
1. glycerone phosphate + D-glyceraldehyde 3-phosphate <=> β-D-fructofuranose 1,6-bisphosphate (EC 4.1.2.13)
   enzyme: fructose-bisphosphate aldolase, encoded by Oeu046134.1, Oeu018720.1, Oeu019696.1, Oeu026628.1, Oeu020705.1, Oeu052897.1, Oeu055634.1, Oeu039824.1, Oeu032420.1, Oeu040532.1, Oeu059512.2, Oeu040533.2, Oeu031394.1, Oeu031395.1
   follows step 9
2. β-D-fructofuranose 1,6-bisphosphate + H2O => β-D-fructofuranose 6-phosphate + phosphate (EC 3.1.3.11; location: periplasm (sensu Gram-negative Bacteria), cytosol)
   enzyme: fructose-1,6-bisphosphatase, encoded by Oeu031094.1, Oeu063544.1, Oeu023265.1, Oeu014198.2, Oeu044377.1, Oeu009907.1, Oeu018339.1, Oeu018341.1, Oeu018343.1
3. β-D-fructofuranose 6-phosphate + D-glyceraldehyde 3-phosphate <=> D-erythrose 4-phosphate + D-xylulose 5-phosphate (EC 2.2.1.1)
   enzyme: transketolase, encoded by Oeu055502.1, Oeu005799.2, Oeu031334.1
4. D-xylulose 5-phosphate <=> D-ribulose 5-phosphate (EC 5.1.3.1)
   enzyme: ribulose-phosphate 3-epimerase, encoded by Oeu052448.1, Oeu013646.2
   follows step 12
5. D-ribulose 5-phosphate + ATP => H+ + D-ribulose-1,5-bisphosphate + ADP (EC 2.7.1.19)
   enzyme: phosphoribulokinase, encoded by Oeu061069.1, Oeu002044.1
   follows step 13
6. D-ribulose-1,5-bisphosphate + CO2 + H2O => 2 3-phospho-D-glycerate + 2 H+ (EC 4.1.1.39)
   enzyme: ribulose bisphosphate carboxylase, encoded by Oeu041730.1, Oeu039072.1, Oeu058368.1, Oeu058367.1, Oeu062862.1, Oeu058030.1, Oeu054727.1, Oeu062854.1, Oeu062841.8, Oeu062835.1, Oeu031819.1
7. 3-phospho-D-glycerate + ATP <=> 3-phospho-D-glyceroyl phosphate + ADP (EC 2.7.2.3)
   enzyme: phosphoglycerate kinase, encoded by Oeu043720.1, Oeu043722.1, Oeu034978.2, Oeu034980.1, Oeu027721.1, Oeu006854.1, Oeu064280.1, Oeu019724.1, Oeu045223.1
8. 3-phospho-D-glyceroyl phosphate + NADPH + H+ => D-glyceraldehyde 3-phosphate + phosphate + NADP+ (EC 1.2.1.13)
   enzyme: glyceraldehyde-3-phosphate dehydrogenase, encoded by Oeu026112.1, Oeu043813.1, Oeu037584.1, Oeu017903.1, Oeu017902.1, Oeu048585.1, Oeu044616.2, Oeu019718.2, Oeu032638.1, Oeu020315.1, Oeu062428.1, Oeu038666.2
9. D-glyceraldehyde 3-phosphate <=> glycerone phosphate (EC 5.3.1.1)
   enzyme: triose-phosphate isomerase, encoded by Oeu020689.3, Oeu064375.3, Oeu048241.1, Oeu053907.1, Oeu046126.3
10. D-sedoheptulose 1,7-bisphosphate <=> glycerone phosphate + D-erythrose 4-phosphate (EC 4.1.2.13)
   no enzyme is linked to this step in the database
11. H2O + D-sedoheptulose 1,7-bisphosphate => D-sedoheptulose 7-phosphate + phosphate (EC 3.1.3.37)
   enzyme: sedoheptulose bisphosphatase, encoded by Oeu038996.2, Oeu006655.1
12. D-sedoheptulose 7-phosphate + D-glyceraldehyde 3-phosphate <=> D-ribose 5-phosphate + D-xylulose 5-phosphate (EC 2.2.1.1)
   enzyme: transketolase, encoded by Oeu055502.1, Oeu005799.2, Oeu031334.1
13. D-ribose 5-phosphate <=> D-ribulose 5-phosphate (EC 5.3.1.6)
   enzyme: ribose-5-phosphate isomerase, encoded by Oeu064565.1, Oeu027463.2, Oeu063345.2, Oeu044665.1, Oeu044335.1, Oeu002659.5

Genes (75): Oeu046134.1, Oeu018720.1, Oeu019696.1, Oeu026628.1, Oeu020705.1, Oeu052897.1, Oeu055634.1, Oeu039824.1, Oeu032420.1, Oeu040532.1, Oeu059512.2, Oeu040533.2, Oeu031394.1, Oeu031395.1, Oeu031094.1, Oeu063544.1, Oeu023265.1, Oeu014198.2, Oeu044377.1, Oeu009907.1, Oeu018339.1, Oeu018341.1, Oeu018343.1, Oeu055502.1, Oeu005799.2, Oeu031334.1, Oeu052448.1, Oeu013646.2, Oeu061069.1, Oeu002044.1, Oeu041730.1, Oeu039072.1, Oeu058368.1, Oeu058367.1, Oeu062862.1, Oeu058030.1, Oeu054727.1, Oeu062854.1, Oeu062841.8, Oeu062835.1, Oeu031819.1, Oeu043720.1, Oeu043722.1, Oeu034978.2, Oeu034980.1, Oeu027721.1, Oeu006854.1, Oeu064280.1, Oeu019724.1, Oeu045223.1, Oeu026112.1, Oeu043813.1, Oeu037584.1, Oeu017903.1, Oeu017902.1, Oeu048585.1, Oeu044616.2, Oeu019718.2, Oeu032638.1, Oeu020315.1, Oeu062428.1, Oeu038666.2, Oeu020689.3, Oeu064375.3, Oeu048241.1, Oeu053907.1, Oeu046126.3, Oeu038996.2, Oeu006655.1, Oeu064565.1, Oeu027463.2, Oeu063345.2, Oeu044665.1, Oeu044335.1, Oeu002659.5

Pathway name: Calvin-Benson-Bassham cycle

Identifier: CALVIN-PWY
Synonyms: photosynthetic dark reactions; photosynthetic CO2 fixation; reductive pentose phosphate pathway; Calvin cycle; photosynthesis - dark reaction; carbon fixation; Calvin-Benson cycle
Pathway class: Autotrophic CO2 Fixation; Sugar Biosynthesis
Part of: oxygenic photosynthesis
Evidence in the reference record: computational

Summary (from the reference record of this pathway):
General Information: Rubisco (ribulose bisphosphate carboxylase/oxygenase) is a bifunctional enzyme that catalyzes both the carboxylation and oxygenation of D-ribulose-1,5-bisphosphate (RuBP). The carboxylation process is generally known as CO2 fixation (this pathway) whereas the oxygenation process is known as photorespiration (photorespiration). This pathway is the only pathway in plants that can catalyze the net fixation of CO2. Indeed, globally through the action of the metabolic process, three molecules CO2 are combined along with one Pi into a three-carbon sugar phosphate (D-glyceraldehyde 3-phosphate and glycerone phosphate, which interconvert and are also known as triose-P). This cycle occurs in the stroma of the chloroplasts. It is composed of 13 reactions catalyzed by 11 enzymes. The pathway has three distinct phases: (i) one of the major steps of the pathway is the carboxylation of RuBP by Rubisco into two molecules of 3-phospho-D-glycerate; (ii) the reduction of 3-phospho-D-glycerate into triose-P; and (iii) the regeneration of the primary acceptor RuBP. As a result, it takes three turns of the cycle to generate one net molecule of triose-P. This triose-P can have several fates: it can be used (i) to generate more RuBP (five turns of the cycle will generate an additional RuBP molecule if triose-P is reinvested); (ii) to produce starch in the chloroplast (see starch biosynthesis); (iii) to produce sucrose (see PWYQT-4428); or (iv) to be converted into 3-phospho-D-glycerate, thereby generating ATP and reductant [NAD(P)H] (Note: the latter two conversions occur in the cytosol and require triose-P to be exported from the chloroplast via the phosphate translocator in exchange from Pi from the cytosol). The Calvin cycle has many regulatory points of control, some of which are reviewed in. Three factors will be noted here that determine the rate of cycling of the pathway: (i) the rate of utilization of triose-P for the synthesis of carbohydrates and other compounds, (ii) light by way of the electron transport at the level of the redox regulation by the thioredoxin system, the modulation of enzymatic activity by NADPH and ATP, and changes in stromal pH and Mg2+; and (iii) the regulation of Rubisco by CO2 (of which the regulation by CPDQT-10 is an element; see CA1P biosynthesis).
